Organism: Oleiphilus messinensis. Proteins placed by automatic annotation (unreviewed entries).

Member: apolipoprotein N-acyltransferase (EC 2.3.1.269). Genes: lnt (OLMES_1863, A0A1Y0I623)
  N-terminal S-1,2-diacyl-sn-glyceryl-L-cysteinyl-[lipoprotein] + a glycerophospholipid = N-acyl-S-1,2-diacyl-sn-glyceryl-L-cysteinyl-[lipoprotein] + a 2-acyl-sn-glycero-3-phospholipid + H(+) [RHEA:48228]

Pathway: lipoprotein biosynthesis (N-acyl transfer) (protein modification) in Oleiphilus messinensis.
